Vitamin B12 metabolism in Aeromonas hydrophila AH10
Subsystem of AGORA2 Aeromonas hydrophila AH10, a genome-scale metabolic model of Aeromonas hydrophila AH10, version 2.01. It holds 13 reactions and 5 genes.

1. adenosylcobinamide-phosphate synthase, EC 6.3.1.10
   adenosyl-cobyric acid + 1-Aminopropan-2-ol + ATP => Adenosyl cobinamide + ADP + H+ + phosphate  (cytosol)
   Genes: Aeromonas_hydrophila_AH10__.RAST.CDS.2889

2. Adenosyl cobinamide kinase, EC 2.7.1.156
   Adenosyl cobinamide + ATP => Adenosyl cobinamide phosphate + ADP + H+  (cytosol)

3. Adenosyl cobinamide phosphate guanyltransferase, EC 2.7.1.156
   Adenosyl cobinamide phosphate + GTP + H+ => Adenosine-GDP-cobinamide + Diphosphate  (cytosol)

4. Adenosylcobalamin 5-phosphate synthase, EC 3.1.3.73
   Adenosine-GDP-cobinamide + N1-(alpha-D-ribosyl)-5,6-dimethylbenzimidazole => Adenosylcobalamin + GMP + H+  (cytosol)

5. Cobinamide adenyltransferase, EC 2.5.1.17
   ATP + Cobinamide + H+ <=> Adenosyl cobinamide + triphosphate(5-)  (cytosol)

6. adenosylcobinamide-phosphate synthase, EC 6.3.1.10
   adenosyl-cobyric acid + D-1-Aminopropan-2-ol O-phosphate + ATP => Adenosyl cobinamide phosphate + ADP + H+ + phosphate  (cytosol)
   Genes: Aeromonas_hydrophila_AH10__.RAST.CDS.2889

7. Oxygen Independent coproporphyrinogen-III oxidase, EC 1.3.99.22
   2 S-Adenosyl-L-methionine + Coproporphyrinogen III => 2 CO2 + 2 5-Deoxyadenosine + 2 L-methionine + Protoporphyrinogen IX  (cytosol)
   Genes: Aeromonas_hydrophila_AH10__.RAST.CDS.4383

8. protoporphyrinogen oxidase (anaerobic), EC 1.3.3.4
   3 Fumarate + Protoporphyrinogen IX => Protoporphyrin + 3 Succinate  (cytosol)
   Genes: Aeromonas_hydrophila_AH10__.RAST.CDS.4508

9. alpha-ribazole 5-phosphate phosphatase, EC 3.1.3.-
   N1-(5-Phospho-alpha-D-ribosyl)-5,6-dimethylbenzimidazole + H2O => phosphate + N1-(alpha-D-ribosyl)-5,6-dimethylbenzimidazole  (cytosol)

10. S adenosyl L methionine uroporphyrinogen III C methyltransferase
   S-Adenosyl-L-methionine + Uroporphyrinogen III <=> S-Adenosyl-L-homocysteine + H+ + Precorrin 1  (cytosol)
   Genes: Aeromonas_hydrophila_AH10__.RAST.CDS.205 or Aeromonas_hydrophila_AH10__.RAST.CDS.755

11. S adenosyl L methionine precorrin 1 C methyltransferase
   S-Adenosyl-L-methionine + Precorrin 1 <=> S-Adenosyl-L-homocysteine + dihydrosirohydrochlorin  (cytosol)
   Genes: Aeromonas_hydrophila_AH10__.RAST.CDS.755 or Aeromonas_hydrophila_AH10__.RAST.CDS.205

12. sirohydrochlorin dehydrogenase (NAD), EC 1.3.1.76, 2.1.1.107
   dihydrosirohydrochlorin + NAD+ => H+ + NADH + sirohydrochlorin  (cytosol)

13. sirohydrochlorin ferrochelatase, EC 2.1.1.107, 1.3.1.76, 4.99.1.4
   Fe2+ + sirohydrochlorin => 3 H+ + Siroheme  (cytosol)
   Genes: Aeromonas_hydrophila_AH10__.RAST.CDS.205 or Aeromonas_hydrophila_AH10__.RAST.CDS.755

Genes: Aeromonas_hydrophila_AH10__.RAST.CDS.2889, Aeromonas_hydrophila_AH10__.RAST.CDS.4383, Aeromonas_hydrophila_AH10__.RAST.CDS.755, Aeromonas_hydrophila_AH10__.RAST.CDS.205, Aeromonas_hydrophila_AH10__.RAST.CDS.4508